XMP biosynthesis via de novo pathway in Cesiribacter andamanensis AMV16

Class: Purine metabolism. Proteins placed by automatic annotation (unreviewed entries).

Sub-pathway: XMP from IMP
Step 1 of 1: IMP dehydrogenase (EC 1.1.1.205). Genes: guaB_1 (ADICEAN_02213, M7NW38)
  IMP + NAD(+) + H2O = XMP + NADH + H(+) [RHEA:11708]
